Acetoin degradation in Sporosarcina luteola

Class: Ketone degradation. Proteins placed by automatic annotation (unreviewed entries).

Other members. Genes: acuC (SLU01_04980, A0A511Z418)
